Lipoic acid metabolism - Chryseobacterium manosquense
KEGG pathway cmaq00785
Organism: Chryseobacterium manosquense (Prokaryotes > Bacteria > Bacteroidota > Chryseobacterium)
Derived from the reference map by orthology, which does not show that the pathway is active here.
Only part of this genome's gene assignments is listed here.
Class: Metabolism > Metabolism of cofactors and vitamins

[Lipoic acid biosynthesis, plants and bacteria, octanoyl-ACP => dihydrolipoyl-E2/H (module M00881, complete in this genome)]
1) Octanoyl-[acp] => [Lipoyl-carrier protein E2]-N6-octanoyl-L-lysine. Octanoyl-[acp] + Lipoyl-carrier protein E2 <=> [Lipoyl-carrier protein E2]-N6-octanoyl-L-lysine + Acyl-carrier protein (R12427, EC 2.3.1.181). Catalysed by lipoyl(octanoyl) transferase: lipB (H0S70_05155).
2) [Lipoyl-carrier protein E2]-N6-octanoyl-L-lysine => Enzyme N6-(dihydrolipoyl)lysine. [Lipoyl-carrier protein E2]-N6-octanoyl-L-lysine + [Fe-S] cluster scaffold protein carrying a [4Fe-4S]2+ cluster + 2 S-Adenosyl-L-methionine + 2 Reduced [2Fe-2S] ferredoxin + 8 H+ <=> Enzyme N6-(dihydrolipoyl)lysine + [Fe-S] cluster scaffold protein + 2 Hydrogen sulfide + 4 Fe2+ + 2 L-Methionine + 2 5'-Deoxyadenosine + 2 Oxidized [2Fe-2S] ferredoxin (R12423, EC 2.8.1.8). Catalysed by lipoyl synthase: lipA (H0S70_14035).
3) From the substrate of step 1: Octanoyl-[acp] => [Glycine cleavage system H]-N6-octanoyl-L-lysine. Octanoyl-[acp] + Glycine cleavage system H <=> [Glycine cleavage system H]-N6-octanoyl-L-lysine + Acyl-carrier protein (R12428, EC 2.3.1.181). Catalysed by lipoyl(octanoyl) transferase: lipB.
4) [Glycine cleavage system H]-N6-octanoyl-L-lysine => Dihydrolipoylprotein. [Glycine cleavage system H]-N6-octanoyl-L-lysine + [Fe-S] cluster scaffold protein carrying a [4Fe-4S]2+ cluster + 2 S-Adenosyl-L-methionine + 2 Reduced [2Fe-2S] ferredoxin + 8 H+ <=> Dihydrolipoylprotein + [Fe-S] cluster scaffold protein + 2 Hydrogen sulfide + 4 Fe2+ + 2 L-Methionine + 2 5'-Deoxyadenosine + 2 Oxidized [2Fe-2S] ferredoxin (R12424, EC 2.8.1.8). Catalysed by lipoyl synthase: lipA.

[Glycine cleavage system (module M00621, complete in this genome)]
1) Glycine + Lipoylprotein <=> [Protein]-S8-aminomethyldihydrolipoyllysine + CO2 (R03425, EC 1.4.4.2). Catalysed by glycine cleavage system P protein (glycine dehydrogenase): gcvP (H0S70_04390).
2) [Protein]-S8-aminomethyldihydrolipoyllysine + Tetrahydrofolate <=> Dihydrolipoylprotein + 5,10-Methylenetetrahydrofolate + Ammonia (R04125, EC 2.1.2.10). Catalysed by glycine cleavage system T protein (aminomethyltransferase): gcvT (H0S70_00525).
3) Dihydrolipoylprotein <=> Lipoylprotein. Dihydrolipoylprotein + NAD+ <=> Lipoylprotein + NADH + H+ (R03815, EC 1.8.1.4). Catalysed by dihydrolipoyl dehydrogenase: lpdA (H0S70_03785), lpdA (H0S70_03980).
4) From the substrate of step 2: Glycine + Tetrahydrofolate => Ammonia + 5,10-Methylenetetrahydrofolate. Glycine + Tetrahydrofolate + NAD+ <=> 5,10-Methylenetetrahydrofolate + Ammonia + CO2 + NADH + H+ (R01221, EC 1.4.1.27). Catalysed by glycine cleavage system P protein (glycine dehydrogenase): gcvP; dihydrolipoyl dehydrogenase: lpdA; glycine cleavage system T protein (aminomethyltransferase): gcvT; glycine cleavage system H protein: gcvH (H0S70_07730).

[Further reactions]
- Pyruvate + Thiamin diphosphate => 2-(alpha-Hydroxyethyl)thiamine diphosphate. Pyruvate + Thiamin diphosphate <=> 2-(alpha-Hydroxyethyl)thiamine diphosphate + CO2 (R00014, EC 1.2.4.1). Catalysed by pyruvate dehydrogenase E1 component subunit alpha: pdhA (H0S70_04770).
- 2-(alpha-Hydroxyethyl)thiamine diphosphate + Enzyme N6-(lipoyl)lysine <=> [Dihydrolipoyllysine-residue acetyltransferase] S-acetyldihydrolipoyllysine + Thiamin diphosphate (R03270, EC 1.2.4.1). Catalysed by pyruvate dehydrogenase E1 component subunit alpha: pdhA.
- Enzyme N6-(dihydrolipoyl)lysine <=> Enzyme N6-(lipoyl)lysine. Enzyme N6-(dihydrolipoyl)lysine + NAD+ <=> Enzyme N6-(lipoyl)lysine + NADH + H+ (R07618, EC 1.8.1.4). Catalysed by dihydrolipoyl dehydrogenase: lpdA.
- (R)-Lipoate => Lipoyl-AMP. ATP + (R)-Lipoate <=> Diphosphate + Lipoyl-AMP (R07770, EC 6.3.1.20). Catalysed by lipoate---protein ligase: H0S70_13430.
- Octanoic acid => [Lipoyl-carrier protein E2]-N6-octanoyl-L-lysine. ATP + Octanoic acid + Lipoyl-carrier protein E2 <=> [Lipoyl-carrier protein E2]-N6-octanoyl-L-lysine + AMP + Diphosphate (R12429, EC 6.3.1.20). Catalysed by lipoate---protein ligase: H0S70_13430.
- (R)-Lipoate => Lipoylprotein. ATP + (R)-Lipoate + Glycine cleavage system H <=> Lipoylprotein + AMP + Diphosphate (R12433, EC 6.3.1.20). Catalysed by lipoate---protein ligase: H0S70_13430.
- Dihydrolipoate => Dihydrolipoyl-AMP. ATP + Dihydrolipoate <=> Dihydrolipoyl-AMP + Diphosphate (R12434). Catalysed by lipoate---protein ligase: H0S70_13430.
- (R)-Lipoate => Enzyme N6-(lipoyl)lysine. ATP + (R)-Lipoate + Lipoyl-carrier protein E2 <=> Enzyme N6-(lipoyl)lysine + AMP + Diphosphate (R12449, EC 6.3.1.20). Catalysed by lipoate---protein ligase: H0S70_13430.

[Modules complete in this genome]
- Glycine cleavage system (M00621)
- Lipoic acid biosynthesis, plants and bacteria, octanoyl-ACP => dihydrolipoyl-E2/H (M00881)
